A KEGG organism pathway
Organism: Caenorhabditis remanei (nematode) (Eukaryotes > Animals > other Ecdysozoa > Nematodes)
Projected from a reference pathway through KEGG orthologs, so not all of it need apply to this organism.

Reaction sequence 1:
1. Pyruvate + Thiamin diphosphate => 2-(alpha-Hydroxyethyl)thiamine diphosphate. Pyruvate + Thiamin diphosphate <=> 2-(alpha-Hydroxyethyl)thiamine diphosphate + CO2 (R00014, EC 1.2.4.1). Catalysed by pyruvate dehydrogenase E1 component subunit alpha: GCK72_005114; pyruvate dehydrogenase E1 component subunit beta: GCK72_015928.
2. 2-(alpha-Hydroxyethyl)thiamine diphosphate + Enzyme N6-(lipoyl)lysine <=> [Dihydrolipoyllysine-residue acetyltransferase] S-acetyldihydrolipoyllysine + Thiamin diphosphate (R03270, EC 1.2.4.1). Catalysed by pyruvate dehydrogenase E1 component subunit alpha: GCK72_005114; pyruvate dehydrogenase E1 component subunit beta: GCK72_015928.
3. [Dihydrolipoyllysine-residue acetyltransferase] S-acetyldihydrolipoyllysine <=> Acetyl-CoA + Enzyme N6-(dihydrolipoyl)lysine. Acetyl-CoA + Enzyme N6-(dihydrolipoyl)lysine <=> CoA + [Dihydrolipoyllysine-residue acetyltransferase] S-acetyldihydrolipoyllysine (R02569, EC 2.3.1.12). Catalysed by pyruvate dehydrogenase E2 component (dihydrolipoyllysine-residue acetyltransferase): GCK72_011999, GCK72_017506.
* Alternative to steps 1-3: Pyruvate => Acetyl-CoA. Pyruvate + CoA + NAD+ <=> Acetyl-CoA + CO2 + NADH + H+ (R00209, EC 1.2.1.104). Catalysed by pyruvate dehydrogenase E1 component subunit alpha: GCK72_005114; pyruvate dehydrogenase E1 component subunit beta: GCK72_015928; dihydrolipoyl dehydrogenase: GCK72_012970; pyruvate dehydrogenase E2 component (dihydrolipoyllysine-residue acetyltransferase): GCK72_011999, GCK72_017506.
4. Enzyme N6-(dihydrolipoyl)lysine <=> Enzyme N6-(lipoyl)lysine. Enzyme N6-(dihydrolipoyl)lysine + NAD+ <=> Enzyme N6-(lipoyl)lysine + NADH + H+ (R07618, EC 1.8.1.4). Catalysed by dihydrolipoyl dehydrogenase: GCK72_012970.

Further reactions:
* (S)-Malate <=> Pyruvate + CO2. (S)-Malate + NADP+ <=> Pyruvate + CO2 + NADPH + H+ (R00216, EC 1.1.1.40). Catalysed by malate dehydrogenase (oxaloacetate-decarboxylating)(NADP+): GCK72_005845.
* Oxaloacetate <=> (S)-Malate. (S)-Malate + NAD+ <=> Oxaloacetate + NADH + H+ (R00342, EC 1.1.1.37). Catalysed by malate dehydrogenase: GCK72_017941; malate dehydrogenase: GCK72_011031.
* Phosphoenolpyruvate => Pyruvate. ATP + Pyruvate <=> ADP + Phosphoenolpyruvate (R00200, EC 2.7.1.40). Catalysed by pyruvate kinase: GCK72_014014.
* Acetate <=> Acetyl adenylate. ATP + Acetate <=> Diphosphate + Acetyl adenylate (R00316, EC 6.2.1.1). Catalysed by acetyl-CoA synthetase: GCK72_008806.
* Acetyl adenylate <=> Acetyl-CoA. Acetyl adenylate + CoA <=> AMP + Acetyl-CoA (R00236, EC 6.2.1.1). Catalysed by acetyl-CoA synthetase: GCK72_008806.
* Acetyl-CoA => Acetoacetyl-CoA. 2 Acetyl-CoA <=> CoA + Acetoacetyl-CoA (R00238, EC 2.3.1.9). Catalysed by acetyl-CoA C-acetyltransferase: GCK72_006417.
* Acetyl-CoA => (S)-Malate. (S)-Malate + CoA <=> Acetyl-CoA + H2O + Glyoxylate (R00472, EC 2.3.3.9). Catalysed by malate synthase: GCK72_019498.
* Pyruvate => Oxaloacetate. ATP + Pyruvate + HCO3- <=> ADP + Orthophosphate + Oxaloacetate (R00344, EC 6.4.1.1). Catalysed by pyruvate carboxylase: GCK72_018113.
* Acetyl-CoA => Malonyl-CoA. ATP + Acetyl-CoA + HCO3- <=> ADP + Orthophosphate + Malonyl-CoA (R00742, EC 6.4.1.2). Catalysed by acetyl-CoA carboxylase / biotin carboxylase 1: GCK72_025538.
* (R)-Lactate => Pyruvate. (R)-Lactate + 2 Ferricytochrome c <=> Pyruvate + 2 Ferrocytochrome c + 2 H+ (R00197, EC 1.1.2.4). Catalysed by D-lactate dehydrogenase (cytochrome): GCK72_016573.
* Phosphoenolpyruvate => Pyruvate. Nucleoside triphosphate + Pyruvate <=> NDP + Phosphoenolpyruvate (R02320, EC 2.7.1.40). Catalysed by pyruvate kinase: GCK72_014014.
* Oxaloacetate <=> Phosphoenolpyruvate. GTP + Oxaloacetate <=> GDP + Phosphoenolpyruvate + CO2 (R00431, EC 4.1.1.32). Catalysed by phosphoenolpyruvate carboxykinase (GTP): GCK72_011815, GCK72_000392.
* Oxaloacetate <=> Phosphoenolpyruvate. ITP + Oxaloacetate <=> IDP + Phosphoenolpyruvate + CO2 (R00726, EC 4.1.1.32). Catalysed by phosphoenolpyruvate carboxykinase (GTP): GCK72_011815, GCK72_000392.
* (S)-Malate <=> Fumarate. (S)-Malate <=> Fumarate + H2O (R01082, EC 4.2.1.2). Catalysed by fumarate hydratase, class II: GCK72_000132, GCK72_009016.
* (S)-Lactate <=> Pyruvate. (S)-Lactate + NAD+ <=> Pyruvate + NADH + H+ (R00703, EC 1.1.1.27). Catalysed by L-lactate dehydrogenase: GCK72_005569.
* Acetaldehyde <=> Acetate. Acetaldehyde + NAD+ + H2O <=> Acetate + NADH + H+ (R00710, EC 1.2.1.3). Catalysed by aldehyde dehydrogenase (NAD+): GCK72_008304, GCK72_017922; aldehyde dehydrogenase family 9 member A1: GCK72_011875, GCK72_009036; aldehyde dehydrogenase family 7 member A1: GCK72_010639.
* Ethanol <=> Acetaldehyde. Ethanol + NAD+ <=> Acetaldehyde + NADH + H+ (R00754, EC 1.1.1.1). Catalysed by S-(hydroxymethyl)glutathione dehydrogenase / alcohol dehydrogenase: GCK72_019120, GCK72_019125; alcohol dehydrogenase, propanol-preferring: GCK72_018131, GCK72_009194, GCK72_018130.
* (R)-S-Lactoylglutathione => (R)-Lactate. (R)-S-Lactoylglutathione + H2O <=> Glutathione + (R)-Lactate (R01736, EC 3.1.2.6). Catalysed by hydroxyacylglutathione hydrolase: GCK72_006600.

The pathway described above: Pyruvate metabolism - Caenorhabditis remanei (nematode)
KEGG pathway crq00620
Class: Metabolism > Carbohydrate metabolism

Modules complete in this genome:
* Pyruvate oxidation, pyruvate => acetyl-CoA (M00307)
